Pathway: Valine, leucine and isoleucine biosynthesis - Thermochromatium tepidum
KEGG pathway ttp00290
Organism: Thermochromatium tepidum (Prokaryotes > Bacteria > other Gammaproteobacteria > Thermochromatium)
Derived from the reference map by orthology, which does not show that the pathway is active here.
Class: Metabolism > Amino acid metabolism

## Valine/isoleucine biosynthesis, pyruvate => valine / 2-oxobutanoate => isoleucine (module M00019, complete in this genome)
1) Pyruvate => (S)-2-Acetolactate. (S)-2-Acetolactate + CO2 <=> 2 Pyruvate (R00226, EC 2.2.1.6). Catalysed by acetolactate synthase I/II/III large subunit: ilvB (E6P07_03025), ilvB (E6P07_07415); acetolactate synthase I/III small subunit: ilvN (E6P07_03030).
2) (S)-2-Acetolactate <=> 3-Hydroxy-3-methyl-2-oxobutanoic acid (R05071, EC 1.1.1.86). Catalysed by ketol-acid reductoisomerase: ilvC (E6P07_03035).
3) 3-Hydroxy-3-methyl-2-oxobutanoic acid <=> (R)-2,3-Dihydroxy-3-methylbutanoate. (R)-2,3-Dihydroxy-3-methylbutanoate + NADP+ <=> 3-Hydroxy-3-methyl-2-oxobutanoic acid + NADPH + H+ (R04440, EC 1.1.1.86). Catalysed by ketol-acid reductoisomerase: ilvC.
  Alternative to steps 2-3: (S)-2-Acetolactate => (R)-2,3-Dihydroxy-3-methylbutanoate. (R)-2,3-Dihydroxy-3-methylbutanoate + NADP+ <=> (S)-2-Acetolactate + NADPH + H+ (R04439, EC 1.1.1.86). Catalysed by ketol-acid reductoisomerase: ilvC.
4) (R)-2,3-Dihydroxy-3-methylbutanoate => 3-Methyl-2-oxobutanoic acid. (R)-2,3-Dihydroxy-3-methylbutanoate <=> 3-Methyl-2-oxobutanoic acid + H2O (R04441, EC 4.2.1.9). Catalysed by dihydroxy-acid dehydratase: ilvD (E6P07_05195).
5) 3-Methyl-2-oxobutanoic acid => L-Valine. L-Valine + 2-Oxoglutarate <=> 3-Methyl-2-oxobutanoic acid + L-Glutamate (R01214, EC 2.6.1.42). Catalysed by branched-chain amino acid aminotransferase: E6P07_00685.
6) New starting compound: 2-Oxobutanoate => (S)-2-Aceto-2-hydroxybutanoate. Pyruvate + 2-Oxobutanoate <=> (S)-2-Aceto-2-hydroxybutanoate + CO2 (R08648, EC 2.2.1.6). Catalysed by acetolactate synthase I/II/III large subunit: ilvB; acetolactate synthase I/III small subunit: ilvN.
7) (S)-2-Aceto-2-hydroxybutanoate <=> (R)-3-Hydroxy-3-methyl-2-oxopentanoate (R05069, EC 1.1.1.86). Catalysed by ketol-acid reductoisomerase: ilvC.
8) (R)-3-Hydroxy-3-methyl-2-oxopentanoate <=> (R)-2,3-Dihydroxy-3-methylpentanoate. (R)-2,3-Dihydroxy-3-methylpentanoate + NADP+ <=> (R)-3-Hydroxy-3-methyl-2-oxopentanoate + NADPH + H+ (R05068, EC 1.1.1.86). Catalysed by ketol-acid reductoisomerase: ilvC.
9) (R)-2,3-Dihydroxy-3-methylpentanoate => (S)-3-Methyl-2-oxopentanoic acid. (R)-2,3-Dihydroxy-3-methylpentanoate <=> (S)-3-Methyl-2-oxopentanoic acid + H2O (R05070, EC 4.2.1.9). Catalysed by dihydroxy-acid dehydratase: ilvD.
10) (S)-3-Methyl-2-oxopentanoic acid => L-Isoleucine. L-Isoleucine + 2-Oxoglutarate <=> (S)-3-Methyl-2-oxopentanoic acid + L-Glutamate (R02199, EC 2.6.1.42). Catalysed by branched-chain amino acid aminotransferase: E6P07_00685.

## Isoleucine biosynthesis, pyruvate => 2-oxobutanoate (module M00535, complete in this genome)
1) Pyruvate => (R)-2-Methylmalate. Acetyl-CoA + Pyruvate + H2O <=> (R)-2-Methylmalate + CoA (R07399, EC 2.3.3.21). Catalysed by (R)-citramalate synthase: E6P07_09840.
2) (R)-2-Methylmalate => 2-Methylmaleate. (R)-2-Methylmalate <=> 2-Methylmaleate + H2O (R03896, EC 4.2.1.35). Catalysed by 3-isopropylmalate/(R)-2-methylmalate dehydratase large subunit: leuC (E6P07_06665); 3-isopropylmalate/(R)-2-methylmalate dehydratase small subunit: leuD (E6P07_06660).
3) 2-Methylmaleate => D-erythro-3-Methylmalate. 2-Methylmaleate + H2O <=> D-erythro-3-Methylmalate (R03898, EC 4.2.1.35). Catalysed by 3-isopropylmalate/(R)-2-methylmalate dehydratase large subunit: leuC; 3-isopropylmalate/(R)-2-methylmalate dehydratase small subunit: leuD.
4) D-erythro-3-Methylmalate => 2-Oxobutanoate. 2-Oxobutanoate + CO2 + NADH + H+ <=> D-erythro-3-Methylmalate + NAD+ (R00994, EC 1.1.1.85). Catalysed by 3-isopropylmalate dehydrogenase: leuB (E6P07_06650).

## Leucine biosynthesis, 2-oxoisovalerate => 2-oxoisocaproate (module M00432, complete in this genome)
1) 3-Methyl-2-oxobutanoic acid + Acetyl-CoA => alpha-Isopropylmalate. alpha-Isopropylmalate + CoA <=> Acetyl-CoA + 3-Methyl-2-oxobutanoic acid + H2O (R01213, EC 2.3.3.13). Catalysed by 2-isopropylmalate synthase: E6P07_06485.
2) alpha-Isopropylmalate <=> (2R,3S)-3-Isopropylmalate. alpha-Isopropylmalate <=> 2-Isopropylmaleate + H2O (R03968, EC 4.2.1.33). Catalysed by 3-isopropylmalate/(R)-2-methylmalate dehydratase large subunit: leuC; 3-isopropylmalate/(R)-2-methylmalate dehydratase small subunit: leuD. Then: (2R,3S)-3-Isopropylmalate <=> 2-Isopropylmaleate + H2O (R04001, EC 4.2.1.33). Catalysed by 3-isopropylmalate/(R)-2-methylmalate dehydratase large subunit: leuC; 3-isopropylmalate/(R)-2-methylmalate dehydratase small subunit: leuD.
3) (2R,3S)-3-Isopropylmalate => 4-Methyl-2-oxopentanoate. (2R,3S)-3-Isopropylmalate + NAD+ <=> (2S)-2-Isopropyl-3-oxosuccinate + NADH + H+ (R04426, EC 1.1.1.85). Catalysed by 3-isopropylmalate dehydrogenase: leuB. Then: 4-Methyl-2-oxopentanoate + CO2 <=> (2S)-2-Isopropyl-3-oxosuccinate (R01652). Non-enzymatic.

## Further reactions
  L-Threonine => 2-Oxobutanoate. L-Threonine <=> 2-Oxobutanoate + Ammonia (R00996, EC 4.3.1.19). Catalysed by threonine dehydratase: ilvA (E6P07_05405).
  L-Leucine <=> 4-Methyl-2-oxopentanoate. L-Leucine + 2-Oxoglutarate <=> 4-Methyl-2-oxopentanoate + L-Glutamate (R01090, EC 2.6.1.42). Catalysed by branched-chain amino acid aminotransferase: E6P07_00685.

## Modules complete in this genome
  Valine/isoleucine biosynthesis, pyruvate => valine / 2-oxobutanoate => isoleucine (M00019)
  Isoleucine biosynthesis, pyruvate => 2-oxobutanoate (M00535)
  Isoleucine biosynthesis, threonine => 2-oxobutanoate => isoleucine (M00570)
  Leucine biosynthesis, 2-oxoisovalerate => 2-oxoisocaproate (M00432)
